# Secondary metabolism > terpenoids > carotenoid biosynthesis > carotenes

Organism: Brassica oleracea
Source: MapMan bin assignment (PLAZA 5.0)

Secondary metabolism > terpenoids > carotenoid biosynthesis > carotenes > phytoene synthase (PSY) (3):
- BolC3t13448H
- BolC2t06796H
- BolC9t58831H

Secondary metabolism > terpenoids > carotenoid biosynthesis > carotenes > phytoene desaturase (PDS) (2):
BolC3t19948H, BolC4t25740H

Secondary metabolism > terpenoids > carotenoid biosynthesis > carotenes > zeta-carotene isomerase (Z-ISO) (1):
BolC5t29661H

Secondary metabolism > terpenoids > carotenoid biosynthesis > carotenes > zeta-carotene desaturase (ZDS) (1):
BolC5t34898H

Secondary metabolism > terpenoids > carotenoid biosynthesis > carotenes > lycopene epsilon cyclase (LCY-e) (2):
BolC3t13962H, BolC9t57717H

Secondary metabolism > terpenoids > carotenoid biosynthesis > carotenes > lycopene beta cyclase (LCY-b) (1):
- BolC5t34446H

Secondary metabolism > terpenoids > carotenoid biosynthesis > carotenes > carotenoid isomerase (CrtISO) (1):
BolC8t52627H

Identifier: 9.1.6.1
Parent bin: Secondary metabolism > terpenoids > carotenoid biosynthesis
Child terms with annotated genes: Secondary metabolism > terpenoids > carotenoid biosynthesis > carotenes > phytoene synthase (PSY) (3); Secondary metabolism > terpenoids > carotenoid biosynthesis > carotenes > phytoene desaturase (PDS) (2); Secondary metabolism > terpenoids > carotenoid biosynthesis > carotenes > zeta-carotene isomerase (Z-ISO) (1); Secondary metabolism > terpenoids > carotenoid biosynthesis > carotenes > zeta-carotene desaturase (ZDS) (1); Secondary metabolism > terpenoids > carotenoid biosynthesis > carotenes > lycopene epsilon cyclase (LCY-e) (2); Secondary metabolism > terpenoids > carotenoid biosynthesis > carotenes > lycopene beta cyclase (LCY-b) (1); Secondary metabolism > terpenoids > carotenoid biosynthesis > carotenes > carotenoid isomerase (CrtISO) (1)
